EMBL GEMs Nocardiopsis xinjiangensis YIM 90004: Glycolysis / Gluconeogenesis
Organism: Nocardiopsis xinjiangensis YIM 90004
18 reactions and 26 genes.
The model file names no subsystems; reactions are grouped by the subsystem or pathway that their identifiers have in BiGG, VMH, KEGG or MetaCyc, so a group may be only a fragment of its pathway.

1. Alcohol dehydrogenase (ethanol, NADP) (ALCD2y), EC 1.1.1.1, 1.1.1.184, 1.1.1.2
   Ethanol + NADP+ <-> Acetaldehyde + H+ + NADPH  (cytosol)
   Genes: WP_017607568.1

2. Enolase (ENO), EC 4.2.1.11
   D-Glycerate 2-phosphate <-> H2O + Phosphoenolpyruvate  (cytosol)
   Genes: WP_026127219.1

3. Pyruvate kinase (PYK), EC 2.7.1.40
   ADP + H+ + Phosphoenolpyruvate -> ATP + Pyruvate  (cytosol)
   Genes: WP_017607983.1 or WP_017610561.1

4. L-lactate dehydrogenase (LDH_L), EC 1.1.1.27
   L-Lactate + NAD+ <-> H+ + NADH + Pyruvate  (cytosol)
   Genes: WP_017610070.1

5. Phosphoenolpyruvate synthase (PPS), EC 2.7.9.2
   ATP + H2O + Pyruvate -> AMP + 2 H+ + Phosphoenolpyruvate + Phosphate  (cytosol)
   Genes: WP_017609220.1

6. Fructose-bisphosphate aldolase (FBA), EC 4.1.2.13
   D-Fructose 1,6-bisphosphate <-> Dihydroxyacetone phosphate + Glyceraldehyde 3-phosphate  (cytosol)
   Genes: WP_017607499.1

7. Triose-phosphate isomerase (TPI), EC 5.3.1.1
   Dihydroxyacetone phosphate <-> Glyceraldehyde 3-phosphate  (cytosol)
   Genes: WP_017610495.1 or WP_017611405.1 or WP_017611406.1

8. Glyceraldehyde-3-phosphate dehydrogenase (GAPD), EC 1.2.1.59
   Glyceraldehyde 3-phosphate + NAD+ + Phosphate <-> 3-Phospho-D-glyceroyl phosphate + H+ + NADH  (cytosol)
   Genes: WP_017611404.1

9. Phosphoglycerate kinase (PGK), EC 2.7.2.3
   3-Phospho-D-glycerate + ATP <-> 3-Phospho-D-glyceroyl phosphate + ADP  (cytosol)
   Genes: WP_017611405.1

10. Fructose-bisphosphatase (FBP), EC 3.1.3.11
   D-Fructose 1,6-bisphosphate + H2O -> D-Fructose 6-phosphate + Phosphate  (cytosol)
   Genes: WP_017608283.1 or WP_017610765.1

11. Glucose-6-phosphate isomerase (PGI), EC 5.3.1.9
   D-Glucose 6-phosphate <-> D-Fructose 6-phosphate  (cytosol)
   Genes: WP_017611452.1

12. Glycine-cleavage complex (GCCc), EC 1.8.1.4
   NAD+ + Dihydrolipolprotein -> H+ + NADH + Lipoylprotein  (cytosol)
   Genes: WP_017607594.1 and WP_017608163.1

13. Hexokinase (D-glucose:ATP) (HEX1), EC 2.7.1.2
   ATP + D-Glucose -> ADP + D-Glucose 6-phosphate + H+  (cytosol)
   Genes: WP_017610167.1 or WP_017610388.1 or WP_017611082.1

14. PEPCK re (PEPCK_re), EC 4.1.1.32
   GTP + Oxaloacetate -> CO2 + GDP + Phosphoenolpyruvate  (cytosol)
   Genes: WP_017607120.1

15. Phosphoglycerate mutase (PGM), EC 5.4.2.12
   D-Glycerate 2-phosphate <-> 3-Phospho-D-glycerate  (cytosol)
   Genes: WP_017608175.1 or WP_017610459.1 or WP_026126865.1 or WP_083918028.1

16. 1,4-alpha-glucan branching enzyme (glycogen -> bglycogen) (GLBRAN2), EC 2.4.1.18
   Glycogen -> Branching glycogen  (cytosol)
   Genes: WP_033353770.1

17. Glycogen debranching enzyme (bglycogen -> glycogen) (GLDBRAN2), EC 2.4.1.18
   Branching glycogen -> Glycogen  (cytosol)
   Genes: WP_017610414.1

18. Glycogen phosphorylase (GLCP)
   Glycogen + Phosphate -> D-Glucose 1-phosphate  (cytosol)
   Genes: WP_033353770.1